Cell wall organisation > pectin > rhamnogalacturonan II > biosynthesis > 2-keto-3-deoxymanno-octulosonic acid (KDO) biosynthesis > D-arabinose-5-phosphate isomerase
Lotus japonicus, MapMan bin assignment (PLAZA 5.0)

Identifier: 21.3.3.1.2.1
Parent bin: Cell wall organisation > pectin > rhamnogalacturonan II > biosynthesis > 2-keto-3-deoxymanno-octulosonic acid (KDO) biosynthesis

Genes assigned to this bin (1):
- Lj1g0005279
